Peptidoglycan biosynthesis - Micromonospora terminaliae
KEGG pathway mtem00550
Organism: Micromonospora terminaliae (Prokaryotes > Bacteria > Actinomycetota > Micromonospora)
The steps and any description are KEGG's general ones. This genome's genes are matched to them by orthology.
Class: Metabolism > Glycan biosynthesis and metabolism

[Reactions]
UDP-N-acetyl-alpha-D-glucosamine => UDP-N-acetyl-3-(1-carboxyvinyl)-D-glucosamine. Phosphoenolpyruvate + UDP-N-acetyl-alpha-D-glucosamine <=> UDP-N-acetyl-3-(1-carboxyvinyl)-D-glucosamine + Orthophosphate (R00660, EC 2.5.1.7). Catalysed by UDP-N-acetylglucosamine 1-carboxyvinyltransferase: murA (GCE86_17220), murA (GCE86_20235).
UDP-N-acetyl-3-(1-carboxyvinyl)-D-glucosamine => UDP-N-acetylmuramate. UDP-N-acetylmuramate + NAD+ <=> UDP-N-acetyl-3-(1-carboxyvinyl)-D-glucosamine + NADH + H+ (R03191, EC 1.3.1.98). Catalysed by UDP-N-acetylmuramate dehydrogenase: GCE86_23035.
UDP-N-acetylmuramate => UDP-N-acetylmuramoyl-L-alanine. ATP + UDP-N-acetylmuramate + L-Alanine <=> ADP + Orthophosphate + UDP-N-acetylmuramoyl-L-alanine (R03193, EC 6.3.2.8). Catalysed by UDP-N-acetylmuramate--alanine ligase: murC (GCE86_16690).
UDP-N-acetylmuramoyl-L-alanyl-gamma-D-glutamyl-L-lysine + D-Alanyl-D-alanine => UDPMurNAc(oyl-L-Ala-D-gamma-Glu-L-Lys-D-Ala-D-Ala). ATP + UDP-N-acetylmuramoyl-L-alanyl-gamma-D-glutamyl-L-lysine + D-Alanyl-D-alanine <=> ADP + Orthophosphate + UDPMurNAc(oyl-L-Ala-D-gamma-Glu-L-Lys-D-Ala-D-Ala) (R04573, EC 6.3.2.10). Catalysed by UDP-N-acetylmuramoyl-tripeptide--D-alanyl-D-alanine ligase: murF (GCE86_16710).
UDPMurNAc(oyl-L-Ala-D-gamma-Glu-L-Lys-D-Ala-D-Ala) + di-trans,poly-cis-Undecaprenyl phosphate => MurAc(oyl-L-Ala-D-gamma-Glu-L-Lys-D-Ala-D-Ala)-diphospho-undecaprenol. UDPMurNAc(oyl-L-Ala-D-gamma-Glu-L-Lys-D-Ala-D-Ala) + di-trans,poly-cis-Undecaprenyl phosphate <=> UMP + MurAc(oyl-L-Ala-D-gamma-Glu-L-Lys-D-Ala-D-Ala)-diphospho-undecaprenol (R05629, EC 2.7.8.13). Catalysed by phospho-N-acetylmuramoyl-pentapeptide-transferase: GCE86_05805, GCE86_16705.
MurAc(oyl-L-Ala-D-gamma-Glu-L-Lys-D-Ala-D-Ala)-diphospho-undecaprenol => Undecaprenyl-diphospho-N-acetylmuramoyl-(N-acetylglucosamine)-L-alanyl-gamma-D-glutamyl-L-lysyl-D-alanyl-D-alanine. MurAc(oyl-L-Ala-D-gamma-Glu-L-Lys-D-Ala-D-Ala)-diphospho-undecaprenol + UDP-N-acetyl-alpha-D-glucosamine <=> Undecaprenyl-diphospho-N-acetylmuramoyl-(N-acetylglucosamine)-L-alanyl-gamma-D-glutamyl-L-lysyl-D-alanyl-D-alanine + UDP (R05662, EC 2.4.1.227). Catalysed by UDP-N-acetylglucosamine--N-acetylmuramyl-(pentapeptide) pyrophosphoryl-undecaprenol N-acetylglucosamine transferase: murG (GCE86_16695).
Undecaprenyl-diphospho-N-acetylmuramoyl-(N-acetylglucosamine)-L-alanyl-gamma-D-glutamyl-L-lysyl-D-alanyl-D-alanine => Undecaprenyl-diphospho-N-acetylmuramoyl-(N-acetylglucosamine)-L-alanyl-D-isoglutaminyl-L-lysyl-D-alanyl-D-alanine. ATP + Undecaprenyl-diphospho-N-acetylmuramoyl-(N-acetylglucosamine)-L-alanyl-gamma-D-glutamyl-L-lysyl-D-alanyl-D-alanine + Ammonia <=> ADP + Orthophosphate + Undecaprenyl-diphospho-N-acetylmuramoyl-(N-acetylglucosamine)-L-alanyl-D-isoglutaminyl-L-lysyl-D-alanyl-D-alanine (R05030, EC 6.3.5.13). Catalysed by lipid II isoglutaminyl synthase (glutamine-hydrolysing): GCE86_16745; lipid II isoglutaminyl synthase (glutamine-hydrolysing): GCE86_16740.
UDP-N-acetylmuramoyl-L-alanyl-D-glutamate => UDP-N-acetylmuramoyl-L-alanyl-gamma-D-glutamyl-meso-2,6-diaminopimelate. ATP + UDP-N-acetylmuramoyl-L-alanyl-D-glutamate + meso-2,6-Diaminoheptanedioate <=> ADP + Orthophosphate + UDP-N-acetylmuramoyl-L-alanyl-gamma-D-glutamyl-meso-2,6-diaminopimelate (R02788, EC 6.3.2.13). Catalysed by UDP-N-acetylmuramoyl-L-alanyl-D-glutamate--2,6-diaminopimelate ligase: GCE86_16715.
UDP-N-acetylmuramoyl-L-alanyl-gamma-D-glutamyl-meso-2,6-diaminopimelate + D-Alanyl-D-alanine => UDP-N-acetylmuramoyl-L-alanyl-D-glutamyl-6-carboxy-L-lysyl-D-alanyl-D-alanine. ATP + UDP-N-acetylmuramoyl-L-alanyl-gamma-D-glutamyl-meso-2,6-diaminopimelate + D-Alanyl-D-alanine <=> ADP + Orthophosphate + UDP-N-acetylmuramoyl-L-alanyl-D-glutamyl-6-carboxy-L-lysyl-D-alanyl-D-alanine (R04617, EC 6.3.2.10). Catalysed by UDP-N-acetylmuramoyl-tripeptide--D-alanyl-D-alanine ligase: murF.
UDP-N-acetylmuramoyl-L-alanyl-D-glutamyl-6-carboxy-L-lysyl-D-alanyl-D-alanine + di-trans,poly-cis-Undecaprenyl phosphate => Undecaprenyl-diphospho-N-acetylmuramoyl-L-alanyl-D-glutamyl-meso-2,6-diaminopimeloyl-D-alanyl-D-alanine. UDP-N-acetylmuramoyl-L-alanyl-D-glutamyl-6-carboxy-L-lysyl-D-alanyl-D-alanine + di-trans,poly-cis-Undecaprenyl phosphate <=> UMP + Undecaprenyl-diphospho-N-acetylmuramoyl-L-alanyl-D-glutamyl-meso-2,6-diaminopimeloyl-D-alanyl-D-alanine (R05630, EC 2.7.8.13). Catalysed by phospho-N-acetylmuramoyl-pentapeptide-transferase: GCE86_05805, GCE86_16705.
Undecaprenyl-diphospho-N-acetylmuramoyl-L-alanyl-D-glutamyl-meso-2,6-diaminopimeloyl-D-alanyl-D-alanine => Undecaprenyl-diphospho-N-acetylmuramoyl-(N-acetylglucosamine)-L-alanyl-D-glutamyl-meso-2,6-diaminopimeloyl-D-alanyl-D-alanine. Undecaprenyl-diphospho-N-acetylmuramoyl-L-alanyl-D-glutamyl-meso-2,6-diaminopimeloyl-D-alanyl-D-alanine + UDP-N-acetyl-alpha-D-glucosamine <=> Undecaprenyl-diphospho-N-acetylmuramoyl-(N-acetylglucosamine)-L-alanyl-D-glutamyl-meso-2,6-diaminopimeloyl-D-alanyl-D-alanine + UDP (R05032, EC 2.4.1.227). Catalysed by UDP-N-acetylglucosamine--N-acetylmuramyl-(pentapeptide) pyrophosphoryl-undecaprenol N-acetylglucosamine transferase: murG.
UDP-N-acetylmuramoyl-L-alanine => UDP-N-acetyl-alpha-D-muramoyl-L-alanyl-L-glutamate. ATP + UDP-N-acetylmuramoyl-L-alanine + L-Glutamate <=> ADP + Orthophosphate + UDP-N-acetyl-alpha-D-muramoyl-L-alanyl-L-glutamate (R12272, EC 6.3.2.53). Catalysed by UDP-N-acetylmuramoyl-L-alanine---L-glutamate ligase: GCE86_15450.
UDP-N-acetyl-alpha-D-muramoyl-L-alanyl-L-glutamate => UDP-N-acetylmuramoyl-L-alanyl-D-glutamate. ATP + UDP-N-acetyl-alpha-D-muramoyl-L-alanyl-L-glutamate + H2O <=> AMP + Diphosphate + UDP-N-acetylmuramoyl-L-alanyl-D-glutamate (R12271, EC 5.1.1.23). Catalysed by UDP-N-acetyl-alpha-D-muramoyl-L-alanyl-L-glutamate epimerase: GCE86_15460.
UDP-N-acetyl-3-(1-carboxyvinyl)-D-glucosamine => UDP-N-acetylmuramate. UDP-N-acetylmuramate + NADP+ <=> UDP-N-acetyl-3-(1-carboxyvinyl)-D-glucosamine + NADPH + H+ (R03192, EC 1.3.1.98). Catalysed by UDP-N-acetylmuramate dehydrogenase: GCE86_23035.
D-Alanine <=> D-Alanyl-D-alanine. ATP + 2 D-Alanine <=> ADP + Orthophosphate + D-Alanyl-D-alanine (R01150, EC 6.3.2.4). Catalysed by D-alanine-D-alanine ligase: GCE86_00845, GCE86_25540, GCE86_30415, GCE86_31535.
di-trans,poly-cis-Undecaprenyl diphosphate => di-trans,poly-cis-Undecaprenyl phosphate. di-trans,poly-cis-Undecaprenyl diphosphate + H2O <=> di-trans,poly-cis-Undecaprenyl phosphate + Orthophosphate (R05627, EC 3.6.1.27). Catalysed by undecaprenyl-diphosphatase: GCE86_06835.

[Other genes on the map]
GCE86_16700: cell cycle protein [K03588; EC 2.4.99.28]
GCE86_25955: FtsW/RodA/SpoVE family cell cycle protein [K03588; EC 2.4.99.28]
GCE86_16720: penicillin-binding protein 2 [K03587; EC 3.4.16.4]
GCE86_25960: penicillin-binding protein 2 [K05364]
GCE86_05855: D-alanyl-D-alanine carboxypeptidase [K07258; EC 3.4.16.4]
GCE86_05905: D-alanyl-D-alanine carboxypeptidase [K07258; EC 3.4.16.4]
GCE86_12935: D-alanyl-D-alanine carboxypeptidase [K07258; EC 3.4.16.4]
GCE86_12945: D-alanyl-D-alanine carboxypeptidase [K07258; EC 3.4.16.4]
dacB (GCE86_24070): D-alanyl-D-alanine carboxypeptidase/D-alanyl-D-alanine-endopeptidase [K07259; EC 3.4.16.4, 3.4.21.-]
dacB (GCE86_31340): D-alanyl-D-alanine carboxypeptidase/D-alanyl-D-alanine-endopeptidase [K07259; EC 3.4.16.4, 3.4.21.-]
